L-cysteine biosynthesis in Cytobacillus oceanisediminis

Class: Amino-acid biosynthesis. Proteins placed by automatic annotation (unreviewed entries).

Sub-pathway: L-cysteine from L-serine
Step 1 of 2: serine O-acetyltransferase (EC 2.3.1.30). Genes: IQ19_05151 (A0A2V2ZHY2)
  L-serine + acetyl-CoA = O-acetyl-L-serine + CoA [RHEA:24560]
Step 2 of 2: cysteine synthase (EC 2.5.1.47). Genes: IQ19_05071 (A0A562J7U3), IQ19_03600 (A0A562JMX7)
  O-acetyl-L-serine + hydrogen sulfide = L-cysteine + acetate [RHEA:14829]
